Lipoprotein biosynthesis (signal peptide cleavage) in Caloranaerobacter azorensis DSM 13643

Class: Protein modification. Proteins placed by automatic annotation (unreviewed entries).

Other members. Genes: lspA (SAMN02745135_00530, A0A1M5S9Q6)
